Organism: Niveibacterium umoris. Proteins placed by automatic annotation (unreviewed entries).

Sub-pathway: prephenate from chorismate
Step 1 of 1: chorismate mutase (EC 5.4.99.5); prephenate dehydratase (EC 4.2.1.51). Genes: GGR36_001307 (A0A840BKB1)
  chorismate = prephenate [RHEA:13897]
  prephenate + H(+) = 3-phenylpyruvate + CO2 + H2O [RHEA:21648]

Pathway: prephenate biosynthesis (metabolic intermediate biosynthesis) in Niveibacterium umoris.
